Vesicle trafficking > Golgi-ER retrograde trafficking > vesicle tethering > COG tethering complex
Prasinoderma coloniale, MapMan bin assignment (PLAZA 5.0)

Identifier: 22.2.3.1
Parent bin: Vesicle trafficking > Golgi-ER retrograde trafficking > vesicle tethering
Child terms with annotated genes: Vesicle trafficking > Golgi-ER retrograde trafficking > vesicle tethering > COG tethering complex > component COG1 (1); Vesicle trafficking > Golgi-ER retrograde trafficking > vesicle tethering > COG tethering complex > component COG2 (1); Vesicle trafficking > Golgi-ER retrograde trafficking > vesicle tethering > COG tethering complex > component COG3 (1); Vesicle trafficking > Golgi-ER retrograde trafficking > vesicle tethering > COG tethering complex > component COG4 (1); Vesicle trafficking > Golgi-ER retrograde trafficking > vesicle tethering > COG tethering complex > component COG5 (1); Vesicle trafficking > Golgi-ER retrograde trafficking > vesicle tethering > COG tethering complex > component COG6 (1); Vesicle trafficking > Golgi-ER retrograde trafficking > vesicle tethering > COG tethering complex > component COG7 (1); Vesicle trafficking > Golgi-ER retrograde trafficking > vesicle tethering > COG tethering complex > component COG8 (1)

Vesicle trafficking > Golgi-ER retrograde trafficking > vesicle tethering > COG tethering complex > component COG1 (1):
PRCOL_00004619

Vesicle trafficking > Golgi-ER retrograde trafficking > vesicle tethering > COG tethering complex > component COG2 (1):
- PRCOL_00002621

Vesicle trafficking > Golgi-ER retrograde trafficking > vesicle tethering > COG tethering complex > component COG3 (1):
PRCOL_00003556

Vesicle trafficking > Golgi-ER retrograde trafficking > vesicle tethering > COG tethering complex > component COG4 (1):
PRCOL_00002903

Vesicle trafficking > Golgi-ER retrograde trafficking > vesicle tethering > COG tethering complex > component COG5 (1):
- PRCOL_00001583

Vesicle trafficking > Golgi-ER retrograde trafficking > vesicle tethering > COG tethering complex > component COG6 (1):
- PRCOL_00001869

Vesicle trafficking > Golgi-ER retrograde trafficking > vesicle tethering > COG tethering complex > component COG7 (1):
PRCOL_00005609

Vesicle trafficking > Golgi-ER retrograde trafficking > vesicle tethering > COG tethering complex > component COG8 (1):
PRCOL_00001520
